Organism: Chlamydomonas reinhardtii
Source: MapMan bin assignment (MapMan 3, JGI v5.5)

Photorespiration (1):
- CHLRE_10g451950v5 (uncharacterized protein)

MapMan bin: amino acid metabolism > synthesis > serine-glycine-cysteine group > glycine > glycine transaminase;amino acid metabolism > synthesis > central amino acid metabolism > alanine > alanine aminotransferase;PS
Parent bin: amino acid metabolism > synthesis > serine-glycine-cysteine group > glycine > glycine transaminase;amino acid metabolism > synthesis > central amino acid metabolism > alanine
Child terms with annotated genes: amino acid metabolism > synthesis > serine-glycine-cysteine group > glycine > glycine transaminase;amino acid metabolism > synthesis > central amino acid metabolism > alanine > alanine aminotransferase;PS > photorespiration (1)
